Pyridoxal phosphate biosynthesis in Carnobacterium maltaromaticum LMA28

Genome GCF_000317975.2 (Bacilli); 4 of 8 orthologous groups present.

- PdxB, 4-phosphoerythronate dehydrogenase (COG1052; EC 1.1.1.290): BN424_RS00210 (WP_015075117.1, 337 aa)
- pdxK, Pyridoxal/pyridoxine/pyridoxamine kinase (COG2240; EC 2.7.1.35): BN424_RS03450 (WP_015075655.1, 279 aa)
- SNZ1, Pyridoxal 5'-phosphate synthase subunit PdxS (COG0214; EC 4.3.3.6): BN424_RS10700 (WP_016356514.1, 296 aa)
- SNZ2, Pyridoxal 5'-phosphate synthase subunit PdxT (glutamine amidotransferase) (COG0311; EC 4.3.3.6): BN424_RS10695 (WP_197537123.1, 191 aa)
Not found in this genome: dxs (COG1154), pdxA (COG1995), pdxJ (COG0854), pdxH (COG0259)
